Ubiquinone biosynthesis in Nonomuraea ATCC 55076

Genome GCF_002057455.1 (Actinomycetota); 4 of 9 orthologous groups present.

- UbiA, 4-hydroxybenzoate polyprenyltransferase (COG0382; EC 2.5.1.39): BKM31_RS09920 (WP_186403544.1, 311 aa), BKM31_RS24295 (WP_080040324.1, 348 aa)
  an all-trans-polyprenyl diphosphate + 4-hydroxybenzoate = a 4-hydroxy-3-(all-trans-polyprenyl)benzoate + diphosphate
- UbiH, 2-polyprenyl-6-methoxyphenol hydroxylase (COG0654; EC 1.14.13.240): BKM31_RS00015 (WP_080036169.1, 402 aa), BKM31_RS00570 (WP_080036262.1, 511 aa), BKM31_RS02980 (WP_080036670.1, 387 aa), BKM31_RS03460 (WP_080036745.1, 403 aa), BKM31_RS03490 (WP_080036751.1, 389 aa), BKM31_RS03625 (WP_080036775.1, 479 aa), BKM31_RS04155 (WP_080036856.1, 437 aa), BKM31_RS06765 (WP_155126637.1, 386 aa), BKM31_RS09820 (WP_222107182.1, 568 aa), BKM31_RS10360 (WP_080037951.1, 381 aa), BKM31_RS10740 (WP_080038012.1, 382 aa), BKM31_RS11555 (WP_080038155.1, 370 aa), BKM31_RS11600 (WP_080038164.1, 504 aa), BKM31_RS12120 (WP_080038251.1, 473 aa), BKM31_RS12230 (WP_080038270.1, 507 aa), BKM31_RS12800 (WP_080038362.1, 379 aa), BKM31_RS14275 (WP_268967011.1, 369 aa), BKM31_RS14840 (WP_080038699.1, 385 aa), BKM31_RS15140 (WP_080038743.1, 383 aa), BKM31_RS15225 (WP_080038758.1, 383 aa), BKM31_RS15940 (WP_080038904.1, 393 aa), BKM31_RS15945 (WP_080038905.1, 404 aa), BKM31_RS17370 (WP_080039159.1, 397 aa), BKM31_RS17595 (WP_080039191.1, 526 aa), BKM31_RS19270 (WP_080039461.1, 381 aa), BKM31_RS19350 (WP_080039474.1, 482 aa), BKM31_RS19385 (WP_080039480.1, 391 aa), BKM31_RS19400 (WP_222108080.1, 298 aa), BKM31_RS19450 (WP_080039487.1, 400 aa), BKM31_RS19875 (WP_080039559.1, 504 aa), BKM31_RS19940 (WP_080039571.1, 404 aa), BKM31_RS20155 (WP_080039610.1, 419 aa), BKM31_RS20175 (WP_080039614.1, 549 aa), BKM31_RS20945 (WP_080039746.1, 483 aa), BKM31_RS21545 (WP_080039846.1, 397 aa), BKM31_RS22020 (WP_222107396.1, 397 aa), BKM31_RS22060 (WP_080039938.1, 509 aa), BKM31_RS22735 (WP_080040052.1, 540 aa), BKM31_RS22925 (WP_080040086.1, 397 aa), BKM31_RS23415 (WP_080040175.1, 392 aa), BKM31_RS25145 (WP_080040468.1, 387 aa), BKM31_RS26585 (WP_080040714.1, 398 aa), BKM31_RS27160 (WP_080040855.1, 510 aa), BKM31_RS30000 (WP_080041327.1, 430 aa), BKM31_RS30155 (WP_186404796.1, 448 aa), BKM31_RS32610 (WP_080041791.1, 391 aa), BKM31_RS33365 (WP_080041920.1, 392 aa), BKM31_RS35675 (WP_080042316.1, 509 aa), BKM31_RS35940 (WP_080042362.1, 408 aa), BKM31_RS36990 (WP_080042540.1, 529 aa), BKM31_RS38320 (WP_080042754.1, 476 aa), BKM31_RS41550 (WP_080043334.1, 507 aa), BKM31_RS41675 (WP_080043353.1, 358 aa), BKM31_RS42325 (WP_080043463.1, 391 aa), BKM31_RS46945 (WP_080044258.1, 381 aa), BKM31_RS48040 (WP_080044449.1, 485 aa), BKM31_RS48225 (WP_080044485.1, 378 aa), BKM31_RS48345 (WP_230465735.1, 494 aa), BKM31_RS48430 (WP_080044522.1, 391 aa), BKM31_RS48730 (WP_186404507.1, 381 aa), BKM31_RS49755 (WP_080044807.1, 422 aa), BKM31_RS50075 (WP_080044865.1, 458 aa), BKM31_RS50600 (WP_080044956.1, 361 aa), BKM31_RS51485 (WP_080045112.1, 395 aa), BKM31_RS54810 (WP_080045661.1, 383 aa), BKM31_RS55480 (WP_080045776.1, 363 aa), BKM31_RS55965 (WP_080045856.1, 681 aa), BKM31_RS56100 (WP_080045877.1, 396 aa), BKM31_RS58190 (WP_080046226.1, 476 aa), BKM31_RS58310 (WP_080046244.1, 407 aa), BKM31_RS59080 (WP_080046381.1, 387 aa)
  a 2-(all-trans-polyprenyl)phenol + NADPH + O2 + H(+) = a 3-(all-trans-polyprenyl)benzene-1,2-diol + NADP(+) + H2O
- AarF, Probable protein kinase of UbiI (COG0661): BKM31_RS52635 (WP_080045304.1, 444 aa)
- UbiG, 2-polyprenyl-6-hydroxyphenol methylase (COG2227; EC 2.1.1.222): BKM31_RS00815 (WP_080036304.1, 545 aa), BKM31_RS02545 (WP_080036596.1, 250 aa), BKM31_RS08635 (WP_080037655.1, 352 aa), BKM31_RS10820 (WP_080038025.1, 536 aa), BKM31_RS11265 (WP_222108185.1, 270 aa), BKM31_RS12055 (WP_080038240.1, 263 aa), BKM31_RS12430 (WP_080038299.1, 206 aa), BKM31_RS15745 (WP_080038873.1, 250 aa), BKM31_RS16395 (WP_080038986.1, 243 aa), BKM31_RS24350 (WP_080040333.1, 225 aa), BKM31_RS28485 (WP_230466406.1, 251 aa), BKM31_RS29445 (WP_230466428.1, 266 aa), BKM31_RS32405 (WP_080041754.1, 249 aa), BKM31_RS42115 (WP_222107706.1, 267 aa), BKM31_RS47235 (WP_080044307.1, 208 aa), BKM31_RS49100 (WP_230465749.1, 265 aa)
  a 3-(all-trans-polyprenyl)benzene-1,2-diol + S-adenosyl-L-methionine = a 2-methoxy-6-(all-trans-polyprenyl)phenol + S-adenosyl-L-homocysteine + H(+)
Not found in this genome: UbiC (COG3161), UbiD (COG0043), UbiX (COG0163), COQ7 (COG2941), COQ4 (COG5031)
